phosphatidylglycerol biosynthesis II (non-plastidic)

Organism: Spirodela polyrhiza
Source: SpirodelaCyc enzyme list, placed on PMN pathways by enzyme name (computationally predicted pathway/genome database)

Identifier: PWY4FS-8
Pathway class: Phosphatidylglycerol Biosynthesis
Sub-pathways: CDP-diacylglycerol biosynthesis I
Evidence in the reference record: computational

Summary (from the reference record of this pathway):
The biosynthesis of phosphatidylglycerol occurs at three subcellular locations, chloroplast, mitochondrion and ER. The chloroplastidic pathway (phosphatidylglycerol biosynthesis I (plastidic)) utilizes acyl-ACP as the acyl-donor [PMID 16774646], whereas the non-chloroplastidic pathway (depicted here) uses acyl-CoA as the acyl-donor.

Reaction steps:
[CDP-diacylglycerol biosynthesis I]
1. glycerone phosphate + NAD(P)H + H+ => sn-glycerol 3-phosphate + NAD(P)+ (EC 1.1.1.94; GLYC3PDEHYDROGBIOSYN-RXN)
   no enzyme is linked to this step in the database
2. an acyl-CoA + sn-glycerol 3-phosphate => a 2-lysophosphatidate + coenzyme A (EC 2.3.1.15; RXN-1381)
   enzyme: acyl-CoA:sn-glycerol-3-phosphate 1-O-acyltransferase, encoded by SPIPO0G0136700, SPIPO23G0014600, SPIPO23G0004300, SPIPO8G0027600, SPIPO32G0011400, SPIPO30G0006700, SPIPO6G0073200, SPIPO3G0095200, SPIPO6G0017900, SPIPO6G0017600, SPIPO7G0013300
3. an acyl-CoA + a 2-lysophosphatidate => a phosphatidate + coenzyme A (EC 2.3.1.51; RXN-1623)
   enzyme: acyl-CoA:1-acyl-sn-glycerol-3-phosphate 2-O-acyltransferase, encoded by SPIPO16G0022500, SPIPO4G0068200, SPIPO24G0001100, SPIPO3G0111400, SPIPO6G0030100, SPIPO7G0018900, SPIPO7G0051900
4. CTP + a phosphatidate + H+ => a CDP-diacylglycerol + diphosphate (EC 2.7.7.41; CDPDIGLYSYN-RXN)
   enzyme: CTP:phosphatidate cytidyltransferase, encoded by SPIPO16G0012300, SPIPO2G0035400, SPIPO15G0043300
5. a CDP-diacylglycerol + sn-glycerol 3-phosphate => CMP + a phosphatidylglycerophosphate + H+ (EC 2.7.8.5; PHOSPHAGLYPSYN-RXN)
   enzyme: phosphatidylglycerophosphate synthase, encoded by SPIPO14G0051000, SPIPO22G0034100
6. a phosphatidylglycerophosphate + H2O => a phosphatidylglycerol + phosphate (EC 3.1.3.27; PGPPHOSPHA-RXN)
   enzyme: phosphatidylglycerophosphatase, encoded by SPIPO7G0024500

Genes (24): SPIPO0G0136700, SPIPO23G0014600, SPIPO23G0004300, SPIPO8G0027600, SPIPO32G0011400, SPIPO30G0006700, SPIPO6G0073200, SPIPO3G0095200, SPIPO6G0017900, SPIPO6G0017600, SPIPO7G0013300, SPIPO16G0022500, SPIPO4G0068200, SPIPO24G0001100, SPIPO3G0111400, SPIPO6G0030100, SPIPO7G0018900, SPIPO7G0051900, SPIPO16G0012300, SPIPO2G0035400, SPIPO15G0043300, SPIPO14G0051000, SPIPO22G0034100, SPIPO7G0024500
